MapMan bin: Cell cycle organisation > DNA replication > telomere replication > telomerase ribonucleoprotein complex > associated TERT:POT-interacting component ARM
Species: Tarenaya hassleriana
Database: MapMan bin assignment (PLAZA 5.0)
Identifier: 13.2.5.1.3
Parent bin: Cell cycle organisation > DNA replication > telomere replication > telomerase ribonucleoprotein complex

Genes assigned to this bin (1):
- THA.LOC104807349
